Ribosome 30S subunit in Neisseria meningitidis MC58

Genome GCF_000008805.1 (Betaproteobacteria); 20 of 21 orthologous groups present.

- RpsA, Ribosomal protein S1 (COG0539): NMB_RS06765 (WP_002237993.1, 561 aa)
- RpsB, Ribosomal protein S2 (COG0052): NMB_RS10970 (WP_002218221.1, 242 aa)
- RpsC, Ribosomal protein S3 (COG0092): NMB_RS00775 (WP_002215427.1, 230 aa)
- RpsD, Ribosomal protein S4 or related protein (COG0522): NMB0167 (WP_002215455.1, 206 aa)
- RpsE, Ribosomal protein S5 (COG0098): NMB0159 (WP_002215445.1, 172 aa)
- RpsF, Ribosomal protein S6 (COG0360): NMB_RS06880 (WP_010980921.1, 122 aa)
- RpsG, Ribosomal protein S7 (COG0049): NMB_RS00720 (WP_002215391.1, 156 aa)
- RpsH, Ribosomal protein S8 (COG0096): NMB0156 (WP_002215438.1, 130 aa)
- RpsI, Ribosomal protein S9 (COG0103): NMB_RS10725 (WP_002215008.1, 130 aa)
- RpsJ, Ribosomal protein S10 (COG0051): NMB_RS00735 (WP_002215394.1, 103 aa)
- RpsK, Ribosomal protein S11 (COG0100): NMB0166 (WP_002216249.1, 131 aa)
- RpsL, Ribosomal protein S12 (COG0048): NMB_RS00715 (WP_002218431.1, 123 aa)
- RpsN, Ribosomal protein S14 (COG0199): NMB0155 (WP_002216244.1, 101 aa)
- RpsO, Ribosomal protein S15P/S13E (COG0184): NMB0609 (WP_002217790.1, 89 aa)
- RpsP, Ribosomal protein S16 (COG0228): NMB_RS03050 (WP_002214315.1, 81 aa)
- RpsQ, Ribosomal protein S17 (COG0186): NMB_RS00790 (WP_002215433.1, 87 aa)
- RpsR, Ribosomal protein S18 (COG0238): NMB1321 (WP_002213306.1, 76 aa)
- RpsS, Ribosomal protein S19 (COG0185): NMB0146 (WP_002215422.1, 92 aa)
- RpsT, Ribosomal protein S20 (COG0268): NMB0463 (WP_002212556.1, 87 aa)
- RpsU, Ribosomal protein S21 (COG0828): NMB1950 (WP_002214819.1, 70 aa)
Not found in this genome: RpsM (COG0099)
